UMP biosynthesis via salvage pathway in Texcoconibacillus texcoconensis

Class: Pyrimidine metabolism. Proteins placed by automatic annotation (unreviewed entries).

Sub-pathway: UMP from uracil
Step 1 of 1: uracil phosphoribosyltransferase (EC 2.4.2.9). Genes: upp (HNQ41_002275, A0A840QS02)
  UMP + diphosphate = 5-phospho-alpha-D-ribose 1-diphosphate + uracil [RHEA:13017]

Sub-pathway: UMP from uridine
Step 1 of 1: uridine/cytidine kinase (EC 2.7.1.48). Genes: udk (HNQ41_001338, A0A840QP77)
  cytidine + ATP = CMP + ADP + H(+) [RHEA:24674]
  uridine + ATP = UMP + ADP + H(+) [RHEA:16825]
